Organism: Flavobacterium hiemivividum. Proteins placed by automatic annotation (unreviewed entries).

Sub-pathway: UMP from uridine
Step 1 of 1: uridine/cytidine kinase (EC 2.7.1.48). Genes: E0F98_00445 (A0A4V2Z1T0)
  cytidine + ATP = CMP + ADP + H(+) [RHEA:24674]
  uridine + ATP = UMP + ADP + H(+) [RHEA:16825]

Pathway: UMP biosynthesis via salvage pathway (pyrimidine metabolism) in Flavobacterium hiemivividum.
